# Tryptophan metabolism - Alloalcanivorax venustensis
KEGG pathway avj00380
Organism: Alloalcanivorax venustensis (Prokaryotes > Bacteria > other Gammaproteobacteria > Alloalcanivorax)
The steps and any description are KEGG's general ones. This genome's genes are matched to them by orthology.
Only part of this genome's gene assignments is listed here.
Class: Metabolism > Amino acid metabolism

[Reactions]
2-Oxoadipate => Glutaryl-CoA. 2-Oxoadipate + CoA + NAD+ <=> Glutaryl-CoA + CO2 + NADH + H+ (R01933, EC 1.2.1.-). Catalysed by dihydrolipoyl dehydrogenase: lpdA (ACMG4O_10265).
